ammonia assimilation cycle II

Organism: Zea mays CML69
Source: MaizeGDB_E2P2_CML69 E2P2 pathway table (computationally predicted pathway/genome database)

Identifier: PWY-6964
Synonyms: GS/GOGAT pathway
Pathway class: Ammonia Assimilation
Evidence in the reference record: computational

Summary (from the reference record of this pathway):
The primary nitrogen assimilation routes in photosynthetic eukaryotes and prokaryotes are nitrogen fixation, nitrate assimilation, and ammonia assimilation. Ammonia is liberated by photorespiration, protein and amino acid metabolism, and the breakdown of nitrogen transport compounds. The rate of ammonia generation during photorespiration is about 10 times the rate of nitrate assimilation. The ammonia released from photorespiration is immediately re-assimilated via the ammonia assimilation cycle. The net result of this cycle is the conversion of one molecule of ammonia to one molecule of glutamate at the expense of one ATP molecule. The pathway includes two steps catalyzed by glutamine synthetase (GS) and glutamate synthase (also known as glutamine oxoglutarate aminotansferase or GOGAT), and thus is often referred to as the GS/GOGAT pathway. Two types of GOGAT are known in photosynthetic organisms - NADH-dependent, and ferredoxin-dependent. NADH-GOGAT is found in the nucleus of vascular plants, fungi, and diatoms (see ammonia assimilation cycle I). The ferredoxin-dependent enzyme is only found in Cyanobacteria and photosynthetic eukaryotes (this pathway). An NADPH-dependent version of GOGAT is found in non-photosynthetic bacteria and archaea (see ammonia assimilation cycle III).

Steps:
1. ammonium + L-glutamate + ATP => H+ + L-glutamine + ADP + phosphate (EC 6.3.1.2; GLUTAMINESYN-RXN)
   enzyme: glutamine synthetase, encoded by Zm00020ab009630, Zm00020ab009640, Zm00020ab047440, Zm00020ab055620, Zm00020ab192640, Zm00020ab257210, Zm00020ab405350, Zm00020ab439990
2. 2-oxoglutarate + L-glutamine + 2 reduced ferredoxin [iron-sulfur] cluster + 2 H+ => 2 L-glutamate + 2 oxidized ferredoxin [iron-sulfur] cluster (EC 1.4.7.1; GLUTAMATE-SYNTHASE-FERREDOXIN-RXN)
   enzyme: glutamate synthase (ferredoxin), encoded by Zm00020ab334160

Genes (9): Zm00020ab009630, Zm00020ab009640, Zm00020ab047440, Zm00020ab055620, Zm00020ab192640, Zm00020ab257210, Zm00020ab405350, Zm00020ab439990, Zm00020ab334160
